phaeogem Pleurocladia lacustris: very long chain fatty acid biosynthesis II
Organism: Pleurocladia lacustris
16 reactions and 14 genes.

reaction | equation | compartment | EC | gene rule | PMID
RXN-13294: 3-oxo-arachidoyl-CoA synthase | malonyl-CoA + stearoyl-CoA + H+ → 3-oxoicosanoyl-CoA + CO2 + coenzyme A | cytosol | - | (P_lacustris_contig760_14211_1) or (P_lacustris_contig189_5201_1) or (P_lacustris_contig1157_1203_1) or (P_lacustris_contig143_3000_1) or (P_lacustris_contig750_14124_1) or (P_lacustris_contig1686_4342_1) | -
RXN-13298: 3-oxo-arachidoyl-CoA reductase | 3-oxoicosanoyl-CoA + NADPH + H+ → (3R)-3-hydroxy-arachidoyl-CoA + NADP+ | cytosol | - | (P_lacustris_contig96_15950_1) or (P_lacustris_contig1450_3117_1) or (P_lacustris_contig12_1486_1) | -
RXN-13302: (3R)-3-hydroxyacyl-CoA hydro-lyase | (3R)-3-hydroxy-arachidoyl-CoA → trans-arachido-2-enoyl-CoA + H2O | cytosol | - | (P_lacustris_contig1519_3476_1) or (P_lacustris_contig249_7474_1) | -
RXN-13306: trans-arachidon-2-enoyl-CoA reductase | trans-arachido-2-enoyl-CoA + NADPH + H+ → arachidoyl-CoA + NADP+ | cytosol | - | (P_lacustris_contig256_7691_1) or (P_lacustris_contig1680_4314_1 and P_lacustris_contig1496_3337_1) | -
RXN-13295: 3-oxo-behenoyl-CoA synthase | malonyl-CoA + arachidoyl-CoA + H+ → 3-oxobehenoyl-CoA + CO2 + coenzyme A | cytosol | - | (P_lacustris_contig1157_1203_1) or (P_lacustris_contig143_3000_1) or (P_lacustris_contig760_14211_1) or (P_lacustris_contig189_5201_1) or (P_lacustris_contig750_14124_1) or (P_lacustris_contig1686_4342_1) | -
RXN-13299: 3-oxo-behenoyl-CoA reductase | 3-oxobehenoyl-CoA + NADPH + H+ → (3R)-3-hydroxybehenoyl-CoA + NADP+ | cytosol | - | (P_lacustris_contig96_15950_1) or (P_lacustris_contig1450_3117_1) or (P_lacustris_contig12_1486_1) | -
RXN-13303: (3R)-3-hydroxyacyl-CoA hydro-lyase | (3R)-3-hydroxybehenoyl-CoA → trans-docos-2-enoyl-CoA + H2O | cytosol | - | (P_lacustris_contig1519_3476_1) or (P_lacustris_contig249_7474_1) | -
RXN-13307: trans-docosan-2-enoyl-CoA reductase | trans-docos-2-enoyl-CoA + NADPH + H+ → docosanoyl-CoA + NADP+ | cytosol | - | (P_lacustris_contig1680_4314_1 and P_lacustris_contig1496_3337_1) or (P_lacustris_contig256_7691_1) | -
RXN-13297: 3-oxo-lignoceronyl-CoA synthase | docosanoyl-CoA + H+ + malonyl-CoA → 3-oxolignoceroyl-CoA + CO2 + coenzyme A | cytosol | - | (P_lacustris_contig189_5201_1) or (P_lacustris_contig143_3000_1) or (P_lacustris_contig1157_1203_1) or (P_lacustris_contig760_14211_1) or (P_lacustris_contig750_14124_1) or (P_lacustris_contig1686_4342_1) | -
RXN-13300: 3-oxo-lignoceroyl-CoA reductase | 3-oxolignoceroyl-CoA + NADPH + H+ → (3R)-3-hydroxylignoceroyl-CoA + NADP+ | cytosol | - | (P_lacustris_contig96_15950_1) or (P_lacustris_contig1450_3117_1) or (P_lacustris_contig12_1486_1) | -
RXN-13304: (3R)-3-hydroxyacyl-CoA hydro-lyase | (3R)-3-hydroxylignoceroyl-CoA → H2O + trans-lignocer-2-enoyl-CoA | cytosol | - | (P_lacustris_contig1519_3476_1) or (P_lacustris_contig249_7474_1) | -
RXN-13308: trans-lignocero-2-enoyl-CoA reductase | trans-lignocer-2-enoyl-CoA + NADPH + H+ → lignoceroyl-CoA + NADP+ | cytosol | - | (P_lacustris_contig256_7691_1) or (P_lacustris_contig1680_4314_1 and P_lacustris_contig1496_3337_1) | -
RXN-13296: 3-oxo-cerotoyl-CoA synthase | malonyl-CoA + lignoceroyl-CoA + H+ → 3-oxocerotoyl-CoA + CO2 + coenzyme A | cytosol | - | (P_lacustris_contig750_14124_1) or (P_lacustris_contig1157_1203_1) or (P_lacustris_contig189_5201_1) or (P_lacustris_contig760_14211_1) or (P_lacustris_contig143_3000_1) or (P_lacustris_contig1686_4342_1) | -
RXN-13301: 3-oxo-cerotoyl-CoA reductase | 3-oxocerotoyl-CoA + NADPH + H+ → (3R)-3-hydroxycerotoyl-CoA + NADP+ | cytosol | - | (P_lacustris_contig96_15950_1) or (P_lacustris_contig1450_3117_1) or (P_lacustris_contig12_1486_1) | -
RXN-13305: (3R)-3-hydroxyacyl-CoA hydro-lyase | (3R)-3-hydroxycerotoyl-CoA → trans-cerot-2-enoyl-CoA + H2O | cytosol | - | (P_lacustris_contig1519_3476_1) or (P_lacustris_contig249_7474_1) | -
RXN-13309: trans-cerot-2-enoyl-CoA reductase | trans-cerot-2-enoyl-CoA + NADPH + H+ → cerotoyl-CoA + NADP+ | cytosol | - | (P_lacustris_contig256_7691_1) or (P_lacustris_contig1680_4314_1 and P_lacustris_contig1496_3337_1) | -